Multi-process regulation > Programmed Cell Death (PCD) system > PCD suppressor (BI-1)
Oryza sativa ssp. indica, MapMan bin assignment (PLAZA 5.0)

Identifier: 27.2.3
Parent bin: Multi-process regulation > Programmed Cell Death (PCD) system

Genes assigned to this bin (1):
- OsR498G0202878700.01
